Organism: Paraburkholderia solisilvae. Proteins placed by automatic annotation (unreviewed entries).

Other members. Genes: lspA (LMG29739_04677, A0A6J5EKR3)

Pathway: lipoprotein biosynthesis (signal peptide cleavage) (protein modification) in Paraburkholderia solisilvae.
